3,4-dihydroxybenzoate biosynthesis in Quadrisphaera granulorum

Class: Aromatic compound metabolism. Proteins placed by automatic annotation (unreviewed entries).

Sub-pathway: 3,4-dihydroxybenzoate from 3-dehydroquinate
Step 2 of 2: 3-dehydroshikimate dehydratase (EC 4.2.1.118). Genes: BXY45_10174 (A0A316AFG5)
  3-dehydroshikimate = 3,4-dihydroxybenzoate + H2O [RHEA:24848]
